B6TCI5
Organism: Zea mays

Ligands in cell-cell communication lists:
1. A0A1D6MA23: listed by PlantPhoneDB; from orthologs
2. A0A3L6ED33: listed by PlantPhoneDB; from orthologs
3. A0A3L6FIC1: listed by PlantPhoneDB; from orthologs
4. LOC100381759: listed by PlantPhoneDB; from orthologs